MapMan bin: Protein biosynthesis > ribosome biogenesis > large ribosomal subunit (LSU) > LSU processome > pre-60S ribosomal subunit nuclear assembly > assembly factor (SMO4)
Species: Oryza sativa Japonica Group
Database: MapMan bin assignment (MapMan store resource 541)
Identifier: 17.1.2.2.1.8
Parent bin: Protein biosynthesis > ribosome biogenesis > large ribosomal subunit (LSU) > LSU processome > pre-60S ribosomal subunit nuclear assembly

Genes assigned to this bin (1):
- LOC4337783 (ribosome biogenesis protein NOP53)
